7,8-dihydroneopterin triphosphate biosynthesis in Aquibium carbonis

Class: Cofactor biosynthesis. Proteins placed by automatic annotation (unreviewed entries).

Sub-pathway: 7,8-dihydroneopterin triphosphate from GTP
Step 1 of 1: GTP cyclohydrolase I (EC 3.5.4.16). Genes: folE (EJC49_10575, A0A429YY96)
  GTP + H2O = 7,8-dihydroneopterin 3'-triphosphate + formate + H(+) [RHEA:17473]
